Organism: Aegilops tauschii
Source: MapMan bin assignment (PLAZA 5.0)

Genes assigned to this bin (2):
- AET1Gv20200800
- AET3Gv20613600

MapMan bin: Cell wall organisation > lignin > monolignol conjugation and polymerization > p-coumaroyl-CoA:monolignol transferase (PMT)
Identifier: 21.6.2.1
Parent bin: Cell wall organisation > lignin > monolignol conjugation and polymerization
